Pathway: ABC transporters - Legionella spiritensis
KEGG pathway lss02010
Organism: Legionella spiritensis (Prokaryotes > Bacteria > other Gammaproteobacteria > Legionella)
Genes are placed on KEGG's reference pathway by orthology. The organism may not use every step.
Class: Environmental Information Processing > Membrane transport

The ATP-binding cassette (ABC) transporters form one of the largest known protein families, and are widespread in bacteria, archaea, and eukaryotes. They couple ATP hydrolysis to active transport of a wide variety of substrates such as ions, sugars, lipids, sterols, peptides, proteins, and drugs. The structure of a prokaryotic ABC transporter usually consists of three components; typically two integral membrane proteins each having six transmembrane segments, two peripheral proteins that bind and hydrolyze ATP, and a periplasmic (or lipoprotein) substrate-binding protein. Many of the genes for the three components form operons as in fact observed in many bacterial and archaeal genomes. On the other hand, in a typical eukaryotic ABC transporter, the membrane spanning protein and the ATP-binding protein are fused, forming a multi-domain protein with the membrane-spanning domain (MSD) and the nucleotide-binding domain (NBD).

Interactions and regulation (reference wiring, genes placed by orthology)
  Key: -> activation, -| inhibition, => induced expression, =| repressed expression, --- binding, -+- dissociation, ..> indirect effect, -/- lost interaction, ... state change.
  Lipopolysaccharide is linked to the complex of wzt + NCTC12082_00070 [wzm] (relation type not given)
  Spermidine/Putrescine is linked to the complex of potA_1 + potB + potC + potD (relation type not given)
  Lipoprotein is linked to the complex of lolD_1/lolD_2 + lolE_1/lolE_2 (relation type not given)
  Lipopolysaccharide is linked to the complex of lptB + lptG + lptF (relation type not given)
  Heme is linked to the complex of ccmA_1 + ccmB + ccmC (relation type not given)
  Betaine/Choline/L-Proline is linked to the complex of potA_2 + opuCC (relation type not given)
  D-Methionine is linked to the complex of metN + metI + metQ (relation type not given)
  Phospholipid is linked to the complex of ttg2A_2/ttg2A_1 + ttg2B_2/ttg2B_1 + NCTC12082_00124 [mlaC] + yrbD/NCTC12082_01453 [mlaD] + NCTC12082_00125 [mlaB] (relation type not given)
  Zinc cation is linked to the complex of znuC + znuB (relation type not given)
  sn-Glycerol 3-phosphate is linked to the complex of ugpC + ugpE + ugpA + ugpB (relation type not given)

Genes
  potD (NCTC12082_00277): spermidine/putrescine transport system substrate-binding protein [K11069]
  potC (NCTC12082_00278): spermidine/putrescine transport system permease potC [K11070]
  potB (NCTC12082_00279): spermidine/putrescine ABC transporter permease PotB [K11071]
  potA_1 (NCTC12082_00280): spermidine/putrescine ABC transporter, ATP-binding protein PotA [K11072; EC 7.6.2.11]
  opuCC (NCTC12082_01532): Osmoprotectant-binding protein [K05845, K05846]
  potA_2 (NCTC12082_01533): spermidine/putrescine transport system ATP-binding protein PotA [K05847; EC 7.6.2.9]
  NCTC12082_00124: signal peptide protein, toluene tolerance protein Ttg2D [K07323]
  NCTC12082_01453: ABC transport system periplasmic substrate binding protein [K02067]
  yrbD (NCTC12082_00123): toluene transporter subunit: membrane component of ABC superfamily [K02067]
  ttg2B_2 (NCTC12082_01451): putative ABC transport system permease [K02066]
  ttg2B_1 (NCTC12082_00122): toluene tolerance protein [K02066]
  NCTC12082_00125: putative anti-sigma-B factor antagonist (Anti-anti-sigma-B factor) [K07122]
  ttg2A_2 (NCTC12082_01452): putative ABC transport system ATP-binding protein [K02065]
  ttg2A_1 (NCTC12082_00121): putative ABC transport system ATP-binding protein [K02065]
  ugpB (NCTC12082_00034): glycerol-3-phosphate-binding periplasmic protein precursor [K05813]
  ugpA (NCTC12082_00860): sn-glycerol 3-phosphate transport system permease protein [K05814]
  ugpE (NCTC12082_00859): sn-glycerol 3-phosphate transport system permease protein [K05815]
  ugpC (NCTC12082_00858): sn-glycerol 3-phosphate transport system ATP-binding protein [K05816; EC 7.6.2.10]
  metQ (NCTC12082_02845): 29 kDa immunogenic protein [K02073]
  metI (NCTC12082_02846): DL-methionine transporter subunit; membrane component protein of ABC superfamily [K02072]
  metN (NCTC12082_02847): D-methionine transport ATP binding protein MetN [K02071]
  znuB (NCTC12082_02583): ABC transporter permease [K09816]
  znuC (NCTC12082_02584): ABC transporter ATP-binding protein [K09817; EC 7.2.2.20]
  NCTC12082_00070: polysaccharide ABC transporter, permease protein [K09690]
  wzt (NCTC12082_00071): ABC transporter of LPS O-antigen [K09691; EC 7.5.2.14]
  lolE_1 (NCTC12082_00022): outer membrane-specific lipoprotein transporter subunit; membrane component of ABC superfamily [K09808]
  lolE_2 (NCTC12082_01157): ABC transporter permease [K09808]
  lolD_1 (NCTC12082_00023): lipoprotein-releasing system ATP-binding protein [K09810; EC 7.6.2.-]
  lolD_2 (NCTC12082_01158): ABC transporter ATP binding protein [K09810; EC 7.6.2.-]
  ccmD (NCTC12082_00302): cytochrome c-type biogenesis protein CcmD [K02196]
  ccmC (NCTC12082_00301): heme exporter protein CcmC [K02195]
  ccmB (NCTC12082_00300): heme exporter protein CcmB [K02194]
  ccmA_1 (NCTC12082_00299): heme exporter ATP-binding protein CcmA [K02193; EC 7.6.2.5]
  lptF (NCTC12082_01165): permease [K07091]
  lptG (NCTC12082_01164): permease [K11720]
  lptB (NCTC12082_00116): lipopolysaccharide transport protein B: ATP-binding component of ABC superfamily [K06861; EC 7.5.2.5]
  ftsX (NCTC12082_01469): cell division transport system permease protein [K09811]
  ftsE (NCTC12082_01470): cell division ATP transporter FtsE [K09812]
  msbA_2 (NCTC12082_02866): ABC transporter, ATP binding/permease protein MsbA [K11085; EC 7.5.2.6]
  apxIB_2 (NCTC12082_00707): ABC transporter [K13409]
  apxIB_1 (NCTC12082_00592): toxin secretion ATP binding protein [K12541]
  prsD (NCTC12082_00532): toxin secretion ATP binding protein [K12536]

Compounds on the reference map, across all species
Orthophosphate; L-Glutamate; D-Glucose; Heme; Manganese; Glycine; Zinc cation; L-Alanine; L-Lysine; L-Aspartate; Glutathione; Sulfate; L-Arginine; L-Glutamine; L-Serine; Copper; L-Ornithine; L-Phenylalanine; Urea; Nitrite; Sucrose; sn-Glycerol 3-phosphate; D-Fructose; Oligopeptide; Dipeptide; Choline; Glycerol; Biotin; D-Ribose; L-Leucine; Putrescine; L-Histidine; myo-Inositol; N-Acetyl-D-glucosamine; L-Proline; L-Amino acid; D-Mannose; Cobalt ion; D-Xylose; L-Valine; Cellobiose; L-Threonine; Maltose; Adenosine; Lactose; Nitrate; Taurine; Riboflavin; L-Arabinose; HCO3-; Nickel; Inosine; Uridine; Spermidine; Thiosulfate; Deoxyguanosine; D-Galacturonate; Lipopolysaccharide; Thiamine; Xylitol; Guanosine; Mannitol; L-Isoleucine; 5-Aminolevulinate; Pectate; Cytidine; Carnitine; L-Cystine; Raffinose; Erythritol; Deoxyuridine; Deoxyadenosine; Betaine; D-Sorbitol; D-Methionine; Phospholipid; Deoxycytidine; Choline sulfate; Cyclomaltodextrin; alpha,alpha-Trehalose; Orthophosphoric monoester; Hydroxyproline; Inositol 1-phosphate; 4-Trimethylammoniobutanoate; 4-Amino-5-hydroxymethyl-2-methylpyrimidine; Sodium cation; Cyanate; D-Allose; Phthalate; Xylobiose; Bacitracin; Chitobiose; Nopaline; D-Rhamnose; Xanthosine; Lipoprotein; Maltotriose; Maltodextrin; Oleandomycin; Isomaltotriose; Digalacturonate; 2-Aminoethylphosphonate; Galactose oligosaccharide; Methyl beta-D-galactoside; (E)-4-(Trimethylammonio)but-2-enoate; Octopine; Ciprofloxacin; Melibiose; Deoxyinosine; Vitamin B12; Fe(III)hydroxamate; Fe(III)dicitrate; Fe-enterobactin; Molybdate; Norfloxacin; Capsular polysaccharide; Lipo-oligosaccharide; Teichoic acid; Hemine; Sparfloxacin; Moxifloxacin; Polymyxin B; Colistin sulfate; Fe2+; Fe3+; Alkanesulfonate; Coelichelin; AI-2; Mannopine; Nickel(2+); N-Formyl-4-amino-5-aminomethyl-2-methylpyrimidine; alpha-1,5-L-Arabinobiose; alpha-1,5-L-Arabinotriose; alpha-1,5-L-Arabinotetraose; Aldotetraouronic acid; Tungstate; D-Galactofuranose; S-Methyl-L-cysteine; Maltotetraose
